Central Metabolism in Desulfobulbus mediterraneus DSM 13871
Subsystem of EMBL GEMs Desulfobulbus mediterraneus DSM 13871, a genome-scale metabolic model of Desulfobulbus mediterraneus DSM 13871. It holds 6 reactions and 12 genes.
The model file names no subsystems; reactions are grouped by the subsystem or pathway that their identifiers have in BiGG, VMH, KEGG or MetaCyc, so a group may be only a fragment of its pathway.

1. Fumarate reductase / succinate dehydrogenase (irreversible) (periplasmic, membrane potential dissipating)
   Menaquinone 8 [cytosol] + Succinate [cytosol] + 2 H+ [periplasm] → Fumarate [cytosol] + 2 H+ [cytosol] + Menaquinol 8 [cytosol]
   Genes: WP_028582865.1 and WP_028582866.1 and WP_028582867.1

2. Glycerol-3-phosphate dehydrogenase (FAD), EC 1.1.99.5
   FAD + Glycerol 3-phosphate → Dihydroxyacetone phosphate + FADH2  (cytosol)
   Genes: WP_028583088.1 or WP_084457092.1

3. Gamma-hydroxybutyrate dehydrogenase (NADPH), EC 1.1.1.-, 1.1.1.
   H+ + NADPH + Succinic semialdehyde ⇌ Gamma-hydroxybutyrate + NADP+  (cytosol)
   Genes: WP_028584093.1

4. 2-ketoglutarate ferredoxin oxidoreductase
   2-Oxoglutarate + CoA + Ferredoxin (oxidized form 4:2) → CO2 + H+ + Succinyl-CoA + Ferredoxin (reduced form 4:2)  (cytosol)
   Genes: WP_028584521.1 and WP_028584522.1 and WP_028584523.1 and WP_051305593.1

5. Pyruvate synthase
   CoA + Pyruvate + Ferredoxin (oxidized form 4:2) → Acetyl-CoA + CO2 + H+ + Ferredoxin (reduced form 4:2)  (cytosol)
   Genes: WP_028582985.1

6. Pyruvate,phosphate dikinase., EC 2.7.9.1
   ATP + Phosphate + Pyruvate → AMP + H+ + Phosphoenolpyruvate + Diphosphate  (cytosol)
   Genes: WP_028583945.1

Genes: WP_028582865.1, WP_028582866.1, WP_028582867.1, WP_028583088.1, WP_084457092.1, WP_028584093.1, WP_028584521.1, WP_028584522.1, WP_028584523.1, WP_051305593.1, WP_028582985.1, WP_028583945.1